Organism: Candidatus Syntrophocurvum alkaliphilum. Proteins placed by automatic annotation (unreviewed entries).

Sub-pathway: IMP from hypoxanthine
Step 1 of 1: hypoxanthine phosphoribosyltransferase (EC 2.4.2.8). Genes: SYNTR_0172 (A0A6I6DBF9)
  IMP + diphosphate = hypoxanthine + 5-phospho-alpha-D-ribose 1-diphosphate [RHEA:17973]
  GMP + diphosphate = guanine + 5-phospho-alpha-D-ribose 1-diphosphate [RHEA:25424]

Pathway: IMP biosynthesis via salvage pathway (purine metabolism) in Candidatus Syntrophocurvum alkaliphilum.
